Lactobacillus_kitasatonis_MAG_01_testmultiplegenomes (TheMEMOLab/SalmonMicrobialGenomeAtlas_SMGA): Reactions with no subsystem (part 1 of 2)
Organism: Lactobacillus kitasatonis
185 reactions and 191 genes.

1. polyphosphate kinase (R_rxn00104), EC 2.7.4.1
   ATP + H+ + Diphosphate <-> ADP + Inorganic triphosphate  (cytosol)
   Genes: Lactobacillus_kitasatonis_MAG_01__testmultiplegenomes.RAST.CDS.1276 or Lactobacillus_kitasatonis_MAG_01__testmultiplegenomes.RAST.CDS.22 or Lactobacillus_kitasatonis_MAG_01__testmultiplegenomes.RAST.CDS.1275

2. adenylate kinase Inorganic triphosphate (R_rxn10052)
   AMP + Inorganic triphosphate <-> ADP + Diphosphate  (cytosol)
   Genes: Lactobacillus_kitasatonis_MAG_01__testmultiplegenomes.RAST.CDS.181

3. Adenosine 3 5 bisphosphate 3 phosphohydrolase (R_rxn00137), EC 3.1.3.7
   H2O + Adenosine 3',5'-bisphosphate -> Phosphate + AMP  (cytosol)
   Genes: unknown gene

4. citrate oxaloacetate lyase forming acetate from the pro S carboxymethyl group of citrate (R_rxn00265), EC 4.1.3.6
   Citrate -> Acetate + Oxaloacetate  (cytosol)
   Genes: Lactobacillus_kitasatonis_MAG_01__testmultiplegenomes.RAST.CDS.308 or Lactobacillus_kitasatonis_MAG_01__testmultiplegenomes.RAST.CDS.309 or (Lactobacillus_kitasatonis_MAG_01__testmultiplegenomes.RAST.CDS.307 or Lactobacillus_kitasatonis_MAG_01__testmultiplegenomes.RAST.CDS.2086)

5. ATP D fructose 6 phosphotransferase (R_rxn00547), EC 2.7.1.1, 2.7.1.4
   ATP + D-Fructose -> H+ + ADP + D-Fructose 6-phosphate  (cytosol)
   Genes: Lactobacillus_kitasatonis_MAG_01__testmultiplegenomes.RAST.CDS.1260

6. D glucose 6 phosphate aldose ketose isomerase (R_rxn00558), EC 5.3.1.9
   D-Glucose 6-phosphate <-> D-Fructose 6-phosphate  (cytosol)
   Genes: Lactobacillus_kitasatonis_MAG_01__testmultiplegenomes.RAST.CDS.1337 or Lactobacillus_kitasatonis_MAG_01__testmultiplegenomes.RAST.CDS.1156

7. D mannose 6 phosphate aldose ketose isomerase (R_rxn00559), EC 5.3.1.8
   D-Mannose 6-phosphate <-> D-Fructose 6-phosphate  (cytosol)
   Genes: Lactobacillus_kitasatonis_MAG_01__testmultiplegenomes.RAST.CDS.1150

8. 6 phospho beta D glucosyl 1 4 D glucose 6 phosphoglucohydrolase (R_rxn00608), EC 3.2.1.86
   H2O + 6-Phospho-beta-D-glucosyl-(1,4)-D-glucose -> D-Glucose + D-Glucose 6-phosphate  (cytosol)
   Genes: Lactobacillus_kitasatonis_MAG_01__testmultiplegenomes.RAST.CDS.2192 or Lactobacillus_kitasatonis_MAG_01__testmultiplegenomes.RAST.CDS.1561 or Lactobacillus_kitasatonis_MAG_01__testmultiplegenomes.RAST.CDS.132 or Lactobacillus_kitasatonis_MAG_01__testmultiplegenomes.RAST.CDS.2195 or Lactobacillus_kitasatonis_MAG_01__testmultiplegenomes.RAST.CDS.957 or Lactobacillus_kitasatonis_MAG_01__testmultiplegenomes.RAST.CDS.46

9. Arbutin 6 phosphate glucohydrolase (R_rxn08025), EC 3.2.1.86
   H2O + Arbutin 6-phosphate <-> D-Glucose 6-phosphate + Hydroquinone  (cytosol)
   Genes: Lactobacillus_kitasatonis_MAG_01__testmultiplegenomes.RAST.CDS.2192 or Lactobacillus_kitasatonis_MAG_01__testmultiplegenomes.RAST.CDS.1561 or Lactobacillus_kitasatonis_MAG_01__testmultiplegenomes.RAST.CDS.132 or Lactobacillus_kitasatonis_MAG_01__testmultiplegenomes.RAST.CDS.2195 or Lactobacillus_kitasatonis_MAG_01__testmultiplegenomes.RAST.CDS.957 or Lactobacillus_kitasatonis_MAG_01__testmultiplegenomes.RAST.CDS.46

10. Lactose galactohydrolase (R_rxn00816), EC 3.2.1.108, 3.2.1.23
   H2O + Lactose <-> D-Glucose + D-Galactose  (cytosol)
   Genes: (Lactobacillus_kitasatonis_MAG_01__testmultiplegenomes.RAST.CDS.1233 or Lactobacillus_kitasatonis_MAG_01__testmultiplegenomes.RAST.CDS.1234) or Lactobacillus_kitasatonis_MAG_01__testmultiplegenomes.RAST.CDS.1232 or (Lactobacillus_kitasatonis_MAG_01__testmultiplegenomes.RAST.CDS.1059 or Lactobacillus_kitasatonis_MAG_01__testmultiplegenomes.RAST.CDS.190 or Lactobacillus_kitasatonis_MAG_01__testmultiplegenomes.RAST.CDS.1238 or Lactobacillus_kitasatonis_MAG_01__testmultiplegenomes.RAST.CDS.1239)

11. Maltodextrin glucosidase maltopentaose (R_rxn08934)
   H2O + Maltopentaose <-> D-Glucose + Maltotetraose  (cytosol)
   Genes: Lactobacillus_kitasatonis_MAG_01__testmultiplegenomes.RAST.CDS.1584

12. Maltodextrin glucosidase maltohexaose (R_rxn08935)
   H2O + Maltohexaose <-> D-Glucose + Maltopentaose  (cytosol)
   Genes: Lactobacillus_kitasatonis_MAG_01__testmultiplegenomes.RAST.CDS.1584

13. Maltodextrin phosphorylase maltopentaose (R_rxn08941)
   Phosphate + Maltopentaose -> D-Glucose 1-phosphate + Maltotetraose  (cytosol)
   Genes: unknown gene

14. methylenetetrahydrofolate reductase 1 MTHFR1 (R_rxn00909), EC 1.5.1.20, 1.7.99.5
   FADH2 + 5,10-Methylenetetrahydrofolate -> H+ + FAD + 5-Methyltetrahydrofolate  (cytosol)
   Genes: unknown gene

15. GramNegativeBiomass auto biomass (bio1)
   40.1102 ATP + 35.5403 H2O + 0.00280616 Fe2+ + 0.00280616 Iron (Fe3+) + 0.00280616 NAD+ + 0.00280616 NADP+ + 0.00280616 CoA + 0.0908319 UTP + 0.00280616 FMN + 0.00280616 FAD + 0.00280616 Pyridoxal 5'-phosphate + 0.127801 L-Methionine + 0.00280616 S-Adenosyl-L-methionine + 0.179456 L-Serine + 0.219088 L-Glutamate + 0.219088 L-Glutamine + 0.135407 GTP + 0.200831 L-Aspartate + 0.427934 L-Alanine + 0.00280616 UDP-N-acetyl-D-glucosamine + 0.285438 L-Lysine + 0.200831 L-Asparagine + 0.00280616 Reduced glutathione + 0.00280616 Riboflavin + 0.246697 L-Arginine + 0.0841036 CTP + 0.00280616 Thiamine diphosphate + 0.00280616 Putrescine + 0.154519 L-Phenylalanine + 0.120677 L-Tyrosine + 0.50987 Glycine + 0.0761465 L-Cysteine + 0.00280616 5,6,7,8-Tetrahydrofolate + 0.00280616 10-Formyltetrahydrofolate + 0.00280616 Biotin + 0.0201567 DATP + 0.00280616 5-Methyltetrahydrofolate + 0.211073 L-Threonine + 0.0118889 DGTP + 0.0201567 DTTP + 0.0118889 DCTP + 0.00280616 Siroheme + 0.00280616 Adenosylcobalamin + 0.0250106 Undecaprenyl diphosphate + 0.00280616 Protoheme + 0.00280616 Zinc + 0.00280616 Spermidine + 0.00280616 Potassium + 0.375389 L-Leucine + 0.241799 L-Isoleucine + 0.0792636 L-Histidine + 0.00280616 ACP + 0.00280616 Calcium + 0.00280616 Copper + 0.00280616 Manganese + 0.184355 L-Proline + 0.00280616 Sulfate + 0.0472019 L-Tryptophan + 0.352233 L-Valine + 0.00280616 Chloride + 0.00280616 Co2+ + 0.00280616 Menaquinone 8 + 0.00280616 2-Demethylmenaquinone 8 + 0.0250106 Core oligosaccharide lipid A + 0.00280616 Ubiquinone-8 + 0.00280616 Magnesium + 0.0311453 Phosphatidylglycerol (dioctadecanoyl, n-C18:0) + 0.0311453 Phosphatidylethanolamine (dioctadecanoyl, n-C18:0) + 0.0250106 PGP + 0.0311453 Cardiolipin (tetraoctadecanoyl, n-C18:0) + proteinsynth + dnarep + rnatrans -> 40 H+ + 40 ADP + 39.9972 Phosphate + Biomass: total + 0.484609 Diphosphate + 0.00280616 5,6-Dimethylbenzimidazole + 0.00280616 Cobinamide + 0.00280616 Apoprotein + 0.0250106 PGPm1  (cytosol)

16. Peptidoglycan subunit synthesis (R_rxn10199)
   Undecaprenyl-diphospho-N-acetylmuramoyl-(N-acetylglucosamine)-L-ala-D-glu-meso-2,6-diaminopimeloyl-D-ala-D-ala + PGPm1 <-> Undecaprenyl diphosphate + PGP  (cytosol)
   Genes: Lactobacillus_kitasatonis_MAG_01__testmultiplegenomes.RAST.CDS.850 or Lactobacillus_kitasatonis_MAG_01__testmultiplegenomes.RAST.CDS.567

17. 3 Phospho D glyceroyl phosphate phosphohydrolase (R_rxn01103), EC 3.6.1.7
   H2O + 3-Phospho-D-glyceroyl phosphate -> H+ + Phosphate + 3-Phospho-D-glycerate  (cytosol)
   Genes: Lactobacillus_kitasatonis_MAG_01__testmultiplegenomes.RAST.CDS.712

18. Dihydrolipoamide NAD plus oxidoreductase (R_rxn01241), EC 1.8.1.4
   NAD+ + Dihydrolipoamide <-> H+ + NADH + Lipoamide  (cytosol)
   Genes: Lactobacillus_kitasatonis_MAG_01__testmultiplegenomes.RAST.CDS.589

19. O Succinylbenzoyl CoA 1 4 dihydroxy 2 naphthoate lyase (R_rxn02898), EC 4.1.3.36
   O-Succinylbenzoyl-CoA -> CoA + 1,4-Dihydroxy-2-naphthoate  (cytosol)
   Genes: unknown gene

20. ATP L selenomethione S adenosyltransferase (R_rxn03264), EC 2.5.1.6
   ATP + H2O + Selenomethionine -> H+ + Phosphate + Diphosphate + Se-Adenosylselenomethionine  (cytosol)
   Genes: Lactobacillus_kitasatonis_MAG_01__testmultiplegenomes.RAST.CDS.1004

21. dTDP 6 deoxy L mannose NADP plus 4 oxidoreductase (R_rxn03269), EC 1.1.1.133
   NADP+ + gdprmn <-> H+ + NADPH + gdpormn  (cytosol)
   Genes: Lactobacillus_kitasatonis_MAG_01__testmultiplegenomes.RAST.CDS.360

22. Undecaprenyl diphospho N acetylmuramoyl N acetylglucosamine (R_rxn03406), EC 6.3.1.2
   ATP + Ammonium + Undecaprenyl-diphospho-N-acetylmuramoyl-(N-acetylglucosamine)-L-alanyl-D-glutamyl-L-lysyl-D-alanyl-D-alanine -> H+ + ADP + Phosphate + Undecaprenyl-diphospho-N-acetylmuramoyl-(N-acetylglucosamine)-L-alanyl-D-glutaminyl-L-lysyl-D-alanyl-D-alanine  (cytosol)
   Genes: Lactobacillus_kitasatonis_MAG_01__testmultiplegenomes.RAST.CDS.272

23. Undecaprenyl diphospho N acetylmuramoyl N acetylglucosamine (R_rxn03409), EC 6.3.1.2
   ATP + Ammonium + Undecaprenyl-diphospho-N-acetylmuramoyl-(N-acetylglucosamine)-L-ala-D-glu-meso-2,6-diaminopimeloyl-D-ala-D-ala -> H+ + ADP + Phosphate + Undecaprenyl-diphospho-N-acetylmuramoyl-(N-acetylglucosamine)-L-alanyl-D-glutaminyl-meso-2,6-diaminopimeloyl-D-alanyl-D-alanine  (cytosol)
   Genes: Lactobacillus_kitasatonis_MAG_01__testmultiplegenomes.RAST.CDS.272

24. R06063 (R_rxn04132)
   H2O + 5-Hydroxyisourate -> H+ + CO2 + alltn_R  (cytosol)
   Genes: unknown gene

25. R06064 (R_rxn04133)
   H2O + 5-Hydroxyisourate -> H+ + CO2 + Allantoin  (cytosol)
   Genes: unknown gene

26. menaquinone biosynthesis protein related (R_rxn04675), EC 2.5.1.64, 4.1.1.71, 4.1.3.-
   H+ + 2-Oxoglutarate + Isochorismate -> CO2 + Pyruvate + 2-Succinyl-6-hydroxy-2,4-cyclohexadiene-1-carboxylate  (cytosol)
   Genes: unknown gene

27. CTP pyruvate 2 O phosphotransferase (R_rxn00411), EC 2.7.1.40
   Pyruvate + CTP -> H+ + Phosphoenolpyruvate + CDP  (cytosol)
   Genes: Lactobacillus_kitasatonis_MAG_01__testmultiplegenomes.RAST.CDS.1810

28. UTP pyruvate 2 O phosphotransferase (R_rxn00460), EC 2.7.1.40
   UTP + Pyruvate -> H+ + UDP + Phosphoenolpyruvate  (cytosol)
   Genes: Lactobacillus_kitasatonis_MAG_01__testmultiplegenomes.RAST.CDS.1810

29. 3 deoxy D manno octulosonate D arabinose lyase pyruvate forming (R_rxn01151), EC 4.1.2.23
   Pyruvate + D Arabinose -> 3-Deoxy-D-manno-2-octulosonate  (cytosol)
   Genes: unknown gene

30. 4 methyl 3 hydroxy hexanoyl ACP hydro lyase (R_rxn05361), EC 4.2.1.0
   4-methyl-3-hydroxy-hexanoyl-ACP <-> H2O + 4mthex2eACP  (cytosol)
   Genes: Lactobacillus_kitasatonis_MAG_01__testmultiplegenomes.RAST.CDS.983

31. 4 methyl trans hex 2 enoyl ACP NAD plus oxidoreductase A specific (R_rxn05433), EC 1.3.1.0
   H+ + NADH + 4mthex2eACP -> NAD+ + 4mhexACP  (cytosol)
   Genes: Lactobacillus_kitasatonis_MAG_01__testmultiplegenomes.RAST.CDS.978 or Lactobacillus_kitasatonis_MAG_01__testmultiplegenomes.RAST.CDS.979 or Lactobacillus_kitasatonis_MAG_01__testmultiplegenomes.RAST.CDS.443

32. 10 methyl 3 hydroxy dodecanoyl ACP hydro lyase (R_rxn05373), EC 4.2.1.0
   10m3hddcaACP <-> H2O + 10mtddec2eACP  (cytosol)
   Genes: Lactobacillus_kitasatonis_MAG_01__testmultiplegenomes.RAST.CDS.983

33. 10 methyl trans dodec 2 enoyl ACP NAD plus oxidoreductase A specific (R_rxn05436), EC 1.3.1.0
   H+ + NADH + 10mtddec2eACP -> NAD+ + 10mddcaACP  (cytosol)
   Genes: Lactobacillus_kitasatonis_MAG_01__testmultiplegenomes.RAST.CDS.978 or Lactobacillus_kitasatonis_MAG_01__testmultiplegenomes.RAST.CDS.979 or Lactobacillus_kitasatonis_MAG_01__testmultiplegenomes.RAST.CDS.443

34. 14 methyl 3 hydroxy hexa decanoyl ACP hydro lyase (R_rxn05381), EC 4.2.1.0
   14m3hpalmACP <-> H2O + 14mtpalm2eACP  (cytosol)
   Genes: Lactobacillus_kitasatonis_MAG_01__testmultiplegenomes.RAST.CDS.983

35. 14 methyl trans hexa dec 2 enoyl ACP NAD plus oxidoreductase A specific (R_rxn05438), EC 1.3.1.0
   H+ + NADH + 14mtpalm2eACP -> NAD+ + 14mpalmACP  (cytosol)
   Genes: Lactobacillus_kitasatonis_MAG_01__testmultiplegenomes.RAST.CDS.443 or Lactobacillus_kitasatonis_MAG_01__testmultiplegenomes.RAST.CDS.979 or Lactobacillus_kitasatonis_MAG_01__testmultiplegenomes.RAST.CDS.978

36. 5 methyl 3 hydroxy hexanoyl ACP hydro lyase (R_rxn05386), EC 4.2.1.0
   5m3hhexACP <-> H2O + 5mthex2eACP  (cytosol)
   Genes: Lactobacillus_kitasatonis_MAG_01__testmultiplegenomes.RAST.CDS.983

37. 5 methyl trans hex 2 enoyl ACP NAD plus oxidoreductase A specific (R_rxn05439), EC 1.3.1.0
   H+ + NADH + 5mthex2eACP -> NAD+ + 5mhexACP  (cytosol)
   Genes: Lactobacillus_kitasatonis_MAG_01__testmultiplegenomes.RAST.CDS.979 or Lactobacillus_kitasatonis_MAG_01__testmultiplegenomes.RAST.CDS.978 or Lactobacillus_kitasatonis_MAG_01__testmultiplegenomes.RAST.CDS.443

38. 7 methyl 3 hydroxy octanoyl ACP hydro lyase (R_rxn05390), EC 4.2.1.0
   7m3hocACP <-> H2O + 7mtoct2eACP  (cytosol)
   Genes: Lactobacillus_kitasatonis_MAG_01__testmultiplegenomes.RAST.CDS.983

39. 7 methyl trans oct 2 enoyl ACP NAD plus oxidoreductase A specific (R_rxn05440), EC 1.3.1.0
   H+ + NADH + 7mtoct2eACP -> NAD+ + 7mocACP  (cytosol)
   Genes: Lactobacillus_kitasatonis_MAG_01__testmultiplegenomes.RAST.CDS.443 or Lactobacillus_kitasatonis_MAG_01__testmultiplegenomes.RAST.CDS.978 or Lactobacillus_kitasatonis_MAG_01__testmultiplegenomes.RAST.CDS.979

40. 11 methyl 3 hydroxy dodecanoyl ACP hydro lyase (R_rxn05398), EC 4.2.1.0
   11m3hddcaACP <-> H2O + 11mtddec2eACP  (cytosol)
   Genes: Lactobacillus_kitasatonis_MAG_01__testmultiplegenomes.RAST.CDS.983

41. 11 methyl trans dodec 2 enoyl ACP NAD plus oxidoreductase A specific (R_rxn05442), EC 1.3.1.0
   H+ + NADH + 11mtddec2eACP -> NAD+ + 11mddcaACP  (cytosol)
   Genes: Lactobacillus_kitasatonis_MAG_01__testmultiplegenomes.RAST.CDS.979 or Lactobacillus_kitasatonis_MAG_01__testmultiplegenomes.RAST.CDS.978 or Lactobacillus_kitasatonis_MAG_01__testmultiplegenomes.RAST.CDS.443

42. 15 methyl 3 hydroxy hexa decanoyl ACP hydro lyase (R_rxn05406), EC 4.2.1.0
   15m3hpalmACP <-> H2O + 15mtpalm2eACP  (cytosol)
   Genes: Lactobacillus_kitasatonis_MAG_01__testmultiplegenomes.RAST.CDS.983

43. 15 methyl trans hexa dec 2 enoyl ACP NAD plus oxidoreductase A specific (R_rxn05444), EC 1.3.1.0
   H+ + NADH + 15mtpalm2eACP -> NAD+ + 15mpalmACP  (cytosol)
   Genes: Lactobacillus_kitasatonis_MAG_01__testmultiplegenomes.RAST.CDS.978 or Lactobacillus_kitasatonis_MAG_01__testmultiplegenomes.RAST.CDS.979 or Lactobacillus_kitasatonis_MAG_01__testmultiplegenomes.RAST.CDS.443

44. 6 methyl trans oct 2 enoyl ACP NAD plus oxidoreductase A specific (R_rxn05434), EC 1.3.1.0
   H+ + NADH + 6mtoct2eACP -> NAD+ + 6mocACP  (cytosol)
   Genes: Lactobacillus_kitasatonis_MAG_01__testmultiplegenomes.RAST.CDS.443 or Lactobacillus_kitasatonis_MAG_01__testmultiplegenomes.RAST.CDS.978 or Lactobacillus_kitasatonis_MAG_01__testmultiplegenomes.RAST.CDS.979

45. 8 methyl trans dec 2 enoyl ACP NAD plus oxidoreductase A specific (R_rxn05435), EC 1.3.1.0
   H+ + NADH + 8mtdec2eACP -> NAD+ + 8mdcaACP  (cytosol)
   Genes: Lactobacillus_kitasatonis_MAG_01__testmultiplegenomes.RAST.CDS.443 or Lactobacillus_kitasatonis_MAG_01__testmultiplegenomes.RAST.CDS.978 or Lactobacillus_kitasatonis_MAG_01__testmultiplegenomes.RAST.CDS.979

46. 12 methyl trans tetra dec 2 enoyl ACP NAD plus oxidoreductase A specific (R_rxn05437), EC 1.3.1.0
   H+ + NADH + 12mtmrs2eACP -> NAD+ + 12mmyrsACP  (cytosol)
   Genes: Lactobacillus_kitasatonis_MAG_01__testmultiplegenomes.RAST.CDS.443 or Lactobacillus_kitasatonis_MAG_01__testmultiplegenomes.RAST.CDS.978 or Lactobacillus_kitasatonis_MAG_01__testmultiplegenomes.RAST.CDS.979

47. 9 methyl trans dec 2 enoyl ACP NAD plus oxidoreductase A specific (R_rxn05441), EC 1.3.1.0
   H+ + NADH + 9mtdec2eACP -> NAD+ + 9mdcaACP  (cytosol)
   Genes: Lactobacillus_kitasatonis_MAG_01__testmultiplegenomes.RAST.CDS.443 or Lactobacillus_kitasatonis_MAG_01__testmultiplegenomes.RAST.CDS.978 or Lactobacillus_kitasatonis_MAG_01__testmultiplegenomes.RAST.CDS.979

48. 13 methyl trans tetra dec 2 enoyl ACP NAD plus oxidoreductase A specific (R_rxn05443), EC 1.3.1.0
   H+ + NADH + 13mtmrs2eACP -> NAD+ + 13mmyrsACP  (cytosol)
   Genes: Lactobacillus_kitasatonis_MAG_01__testmultiplegenomes.RAST.CDS.978 or Lactobacillus_kitasatonis_MAG_01__testmultiplegenomes.RAST.CDS.979 or Lactobacillus_kitasatonis_MAG_01__testmultiplegenomes.RAST.CDS.443

49. 4 methyl trans pent 2 enoyl ACP NAD plus oxidoreductase A specific (R_rxn05445), EC 1.3.1.0
   H+ + NADH + 4mtpent2eACP -> NAD+ + 4mpentACP  (cytosol)
   Genes: Lactobacillus_kitasatonis_MAG_01__testmultiplegenomes.RAST.CDS.443 or Lactobacillus_kitasatonis_MAG_01__testmultiplegenomes.RAST.CDS.979 or Lactobacillus_kitasatonis_MAG_01__testmultiplegenomes.RAST.CDS.978

50. 6 methyl trans hept 2 enoyl ACP NAD plus oxidoreductase A specific (R_rxn05446), EC 1.3.1.0
   H+ + NADH + 6mthept2eACP -> NAD+ + 6mheptACP  (cytosol)
   Genes: Lactobacillus_kitasatonis_MAG_01__testmultiplegenomes.RAST.CDS.443 or Lactobacillus_kitasatonis_MAG_01__testmultiplegenomes.RAST.CDS.979 or Lactobacillus_kitasatonis_MAG_01__testmultiplegenomes.RAST.CDS.978

51. 8 methyl trans non 2 enoyl ACP NAD plus oxidoreductase A specific (R_rxn05447), EC 1.3.1.0
   H+ + NADH + 8mtnon2eACP -> NAD+ + 8mnonACP  (cytosol)
   Genes: Lactobacillus_kitasatonis_MAG_01__testmultiplegenomes.RAST.CDS.978 or Lactobacillus_kitasatonis_MAG_01__testmultiplegenomes.RAST.CDS.979 or Lactobacillus_kitasatonis_MAG_01__testmultiplegenomes.RAST.CDS.443

52. 10 methyl trans undec 2 enoyl ACP NAD plus oxidoreductase A specific (R_rxn05448), EC 1.3.1.0
   H+ + NADH + 10mtundec2eACP -> NAD+ + 10mundecACP  (cytosol)
   Genes: Lactobacillus_kitasatonis_MAG_01__testmultiplegenomes.RAST.CDS.443 or Lactobacillus_kitasatonis_MAG_01__testmultiplegenomes.RAST.CDS.978 or Lactobacillus_kitasatonis_MAG_01__testmultiplegenomes.RAST.CDS.979

53. 12 methyl trans tridec 2 enoyl ACP NAD plus oxidoreductase A specific (R_rxn05449), EC 1.3.1.0
   H+ + NADH + 12mttritec2eACP -> NAD+ + 12mtridecACP  (cytosol)
   Genes: Lactobacillus_kitasatonis_MAG_01__testmultiplegenomes.RAST.CDS.443 or Lactobacillus_kitasatonis_MAG_01__testmultiplegenomes.RAST.CDS.979 or Lactobacillus_kitasatonis_MAG_01__testmultiplegenomes.RAST.CDS.978

54. 14 methyl trans pentadec 2 enoyl ACP NAD plus oxidoreductase A specific (R_rxn05450), EC 1.3.1.0
   H+ + NADH + 14mtpentdec2eACP -> NAD+ + 14mpentdecACP  (cytosol)
   Genes: Lactobacillus_kitasatonis_MAG_01__testmultiplegenomes.RAST.CDS.978 or Lactobacillus_kitasatonis_MAG_01__testmultiplegenomes.RAST.CDS.979 or Lactobacillus_kitasatonis_MAG_01__testmultiplegenomes.RAST.CDS.443

55. Acyl carrier protein acetyltransferase (R_rxn05457)
   CoA + Myristoyl-ACP (n-C14:0ACP) <-> Tetradecanoyl-CoA (n-C14:0CoA) + ACP  (cytosol)
   Genes: Lactobacillus_kitasatonis_MAG_01__testmultiplegenomes.RAST.CDS.988

56. stearyl ACP acyl carrier protein transferase (R_rxn05459), EC 2.3.1.3
   H+ + CoA + Octadecanoyl-ACP (n-C18:0ACP) <-> ACP + Stearoyl-CoA (n-C18:0CoA)  (cytosol)
   Genes: Lactobacillus_kitasatonis_MAG_01__testmultiplegenomes.RAST.CDS.988 or Lactobacillus_kitasatonis_MAG_01__testmultiplegenomes.RAST.CDS.763

57. acyl acyl carrier protein synthetase n C14 1 (R_rxn08015), EC 6.2.1.20
   ATP + ACP + Tetradecenoate (n-C14:1) -> 2 H+ + Diphosphate + AMP + Cis-tetradec-7-enoyl-[acyl-carrier protein] (n-C14:1)  (cytosol)
   Genes: Lactobacillus_kitasatonis_MAG_01__testmultiplegenomes.RAST.CDS.1212 or Lactobacillus_kitasatonis_MAG_01__testmultiplegenomes.RAST.CDS.989

58. glycerol 3 phosphate acyltransferase C14 1 (R_rxn08548), EC 2.3.1.15
   2 H+ + Glycerol 3-phosphate + Cis-tetradec-7-enoyl-[acyl-carrier protein] (n-C14:1) -> ACP + 1-tetradec-7-enoyl-sn-glycerol 3-phosphate  (cytosol)
   Genes: Lactobacillus_kitasatonis_MAG_01__testmultiplegenomes.RAST.CDS.1212 or Lactobacillus_kitasatonis_MAG_01__testmultiplegenomes.RAST.CDS.989

59. acyl acyl carrier protein synthetase n C16 1 (R_rxn08017), EC 6.2.1.20
   ATP + ACP + Hexadecenoate (n-C16:1) -> 2 H+ + Diphosphate + AMP + Cis-hexadec-9-enoyl-[acyl-carrier protein] (n-C16:1)  (cytosol)
   Genes: Lactobacillus_kitasatonis_MAG_01__testmultiplegenomes.RAST.CDS.989 or Lactobacillus_kitasatonis_MAG_01__testmultiplegenomes.RAST.CDS.1212

60. laurate acyl carrier protein ligase (R_rxn08020), EC 6.2.1.20
   ATP + ACP + Dodecanoate (n-C12:0) -> H+ + Diphosphate + AMP + Dodecanoyl-ACP (n-C12:0ACP)  (cytosol)
   Genes: Lactobacillus_kitasatonis_MAG_01__testmultiplegenomes.RAST.CDS.989 or Lactobacillus_kitasatonis_MAG_01__testmultiplegenomes.RAST.CDS.1212

61. glycerol 3 phosphate acyltransferase C12 0 (R_rxn08546), EC 2.3.1.15
   Glycerol 3-phosphate + Dodecanoyl-ACP (n-C12:0ACP) -> ACP + 1-dodecanoyl-sn-glycerol 3-phosphate  (cytosol)
   Genes: Lactobacillus_kitasatonis_MAG_01__testmultiplegenomes.RAST.CDS.989 or Lactobacillus_kitasatonis_MAG_01__testmultiplegenomes.RAST.CDS.1212

62. 3 Oxooctodecanoyl ACP malonyl acyl carrier protein C acyltransferase decarboxylating (R_rxn05460), EC 2.3.1.0
   Palmitoyl-ACP (n-C16:0ACP) + Malonyl-[acyl-carrier protein] -> CO2 + ACP + 3ooctdecACP  (cytosol)
   Genes: Lactobacillus_kitasatonis_MAG_01__testmultiplegenomes.RAST.CDS.985 or Lactobacillus_kitasatonis_MAG_01__testmultiplegenomes.RAST.CDS.986

63. 3 Hydroxyoctodecanoyl ACP NADP plus oxidoreductase (R_rxn05461), EC 1.1.1.0
   H+ + NADPH + 3ooctdecACP <-> NADP+ + 3hoctdecACP  (cytosol)
   Genes: Lactobacillus_kitasatonis_MAG_01__testmultiplegenomes.RAST.CDS.987

64. trans Octodec 2 enoyl ACP hydro lyase (R_rxn05462), EC 4.2.1.0
   3hoctdecACP <-> H2O + Trans-octadec-2-enoyl-[acyl-carrier protein]  (cytosol)
   Genes: Lactobacillus_kitasatonis_MAG_01__testmultiplegenomes.RAST.CDS.983

65. 3 hydroxyacyl acyl carrier protein dehydratase n C18 0 (R_rxn07979), EC 4.2.1.61
   (R)-3-Hydroxyoctadecanoyl-[acyl-carrier protein] <-> H2O + Trans-octadec-2-enoyl-[acyl-carrier protein]  (cytosol)
   Genes: Lactobacillus_kitasatonis_MAG_01__testmultiplegenomes.RAST.CDS.983

66. enoyl acyl carrier protein reductase NADH n C18 0 (R_rxn08396), EC 1.3.1.9
   H+ + NADH + Trans-octadec-2-enoyl-[acyl-carrier protein] <-> NAD+ + Octadecanoyl-ACP (n-C18:0ACP)  (cytosol)
   Genes: Lactobacillus_kitasatonis_MAG_01__testmultiplegenomes.RAST.CDS.128 or (Lactobacillus_kitasatonis_MAG_01__testmultiplegenomes.RAST.CDS.443 or Lactobacillus_kitasatonis_MAG_01__testmultiplegenomes.RAST.CDS.979 or Lactobacillus_kitasatonis_MAG_01__testmultiplegenomes.RAST.CDS.978)

67. hydrogen ferredoxin oxidoreductase (R_rxn05759), EC 1.12.7.2, 1.12.99.-
   2 H+ + 2 Reduced ferredoxin <-> 2 Oxidized ferredoxin + Hydrogen  (cytosol)
   Genes: (Lactobacillus_kitasatonis_MAG_01__testmultiplegenomes.RAST.CDS.1464 or Lactobacillus_kitasatonis_MAG_01__testmultiplegenomes.RAST.CDS.1463) or (Lactobacillus_kitasatonis_MAG_01__testmultiplegenomes.RAST.CDS.1747 or Lactobacillus_kitasatonis_MAG_01__testmultiplegenomes.RAST.CDS.1831 or Lactobacillus_kitasatonis_MAG_01__testmultiplegenomes.RAST.CDS.1220) or (Lactobacillus_kitasatonis_MAG_01__testmultiplegenomes.RAST.CDS.1219 or Lactobacillus_kitasatonis_MAG_01__testmultiplegenomes.RAST.CDS.1746)

68. 3 hydroxyacyl acyl carrier protein dehydratase n C12 1 (R_rxn07976), EC 4.2.1.61
   (R)-3-hydroxy-cis-dodec-5-enoyl-[acyl-carrier protein] <-> H2O + Trans-3-cis-5-dodecenoyl-[acyl-carrier protein]  (cytosol)
   Genes: Lactobacillus_kitasatonis_MAG_01__testmultiplegenomes.RAST.CDS.983

69. 3 hydroxyacyl acyl carrier protein dehydratase n C14 1 (R_rxn07977), EC 4.2.1.61
   (R)-3-hydroxy-cis-myristol-7-eoyl-[acyl-carrier protein] <-> H2O + Trans-3-cis-7-myristoleoyl-[acyl-carrier protein]  (cytosol)
   Genes: Lactobacillus_kitasatonis_MAG_01__testmultiplegenomes.RAST.CDS.983

70. N Acetyl D glucosamineanhydrousN Acetylmuramyl tripeptide amidase periplasm (R_rxn08073)
   H2O + N-Acetyl-D-glucosamine(anhydrous)N-Acetylmuramyl-tripeptide <-> L-alanine-D-glutamate-meso-2,6-diaminoheptanedioate + N-Acetyl-D-glucosamine(anhydrous)N-Acetylmuramic acid  (cytosol)
   Genes: Lactobacillus_kitasatonis_MAG_01__testmultiplegenomes.RAST.CDS.398 or Lactobacillus_kitasatonis_MAG_01__testmultiplegenomes.RAST.CDS.2049 or Lactobacillus_kitasatonis_MAG_01__testmultiplegenomes.RAST.CDS.2048

71. anhydrous N Acetylmuramyl tripeptide amidase (R_rxn08123)
   H2O + 1,6-anhydrous-N-Acetylmuramyl-tripeptide <-> L-alanine-D-glutamate-meso-2,6-diaminoheptanedioate + 1,6-anhydrous-N-Acetylmuramate  (cytosol)
   Genes: Lactobacillus_kitasatonis_MAG_01__testmultiplegenomes.RAST.CDS.2049 or Lactobacillus_kitasatonis_MAG_01__testmultiplegenomes.RAST.CDS.398 or Lactobacillus_kitasatonis_MAG_01__testmultiplegenomes.RAST.CDS.2048

72. anhydrous N Acetylmuramyl tetrapeptide amidase (R_rxn08124)
   H2O + 1,6-anhydrous-N-Acetylmuramyl-tetrapeptide <-> 1,6-anhydrous-N-Acetylmuramate + L-alanine-D-glutamate-meso-2,6-diaminoheptanedioate-D-alanine  (cytosol)
   Genes: Lactobacillus_kitasatonis_MAG_01__testmultiplegenomes.RAST.CDS.2049 or Lactobacillus_kitasatonis_MAG_01__testmultiplegenomes.RAST.CDS.398 or Lactobacillus_kitasatonis_MAG_01__testmultiplegenomes.RAST.CDS.2048

73. diacylglycerol kinase n C18 0 (R_rxn08299), EC 2.7.1.107
   ATP + 1,2-Diacyl-sn-glycerol (dioctadecanoyl, n-C18:0) -> ADP + 1,2-dioctadecanoyl-sn-glycerol 3-phosphate  (cytosol)
   Genes: unknown gene

74. CDP diacylglycerol synthetase n C18 0 (R_rxn08311), EC 2.7.7.41
   CTP + 1,2-dioctadecanoyl-sn-glycerol 3-phosphate -> H+ + Diphosphate + CDP-1,2-dioctadecanoylglycerol  (cytosol)
   Genes: Lactobacillus_kitasatonis_MAG_01__testmultiplegenomes.RAST.CDS.1529

75. Phosphatidylglycerol synthase n C18 0 (R_rxn09113), EC 2.7.8.5
   Glycerol 3-phosphate + CDP-1,2-dioctadecanoylglycerol <-> CMP + Phosphatidylglycerophosphate (dioctadecanoyl, n-C18:0)  (cytosol)
   Genes: Lactobacillus_kitasatonis_MAG_01__testmultiplegenomes.RAST.CDS.1053

76. phosphatidylglycerol phosphate phosphatase periplasm n C18 0 (R_rxn09106), EC 3.1.3.27
   H2O + Phosphatidylglycerophosphate (dioctadecanoyl, n-C18:0) -> H+ + Phosphate + Phosphatidylglycerol (dioctadecanoyl, n-C18:0)  (cytosol)
   Genes: unknown gene

77. stearoyl cardiolipin synthase (R_rxn10336)
   2 Phosphatidylglycerol (dioctadecanoyl, n-C18:0) -> Glycerol + Cardiolipin (tetraoctadecanoyl, n-C18:0)  (cytosol)
   Genes: unknown gene

78. Phosphatidylserine syntase n C18 0 (R_rxn09210), EC 2.7.8.8
   L-Serine + CDP-1,2-dioctadecanoylglycerol -> 2 H+ + CMP + Phosphatidylserine (dioctadecanoyl, n-C18:0)  (cytosol)
   Genes: unknown gene

79. Phosphatidylserine decarboxylase n C18 0 (R_rxn09202), EC 4.1.1.65
   2 H+ + Phosphatidylserine (dioctadecanoyl, n-C18:0) -> CO2 + Phosphatidylethanolamine (dioctadecanoyl, n-C18:0)  (cytosol)
   Genes: unknown gene

80. CDP diacylglycerol synthetase n C12 0 (R_rxn08306), EC 2.7.7.41
   CTP + 1,2-didodecanoyl-sn-glycerol 3-phosphate -> H+ + Diphosphate + CDP-1,2-didodecanoylglycerol  (cytosol)
   Genes: Lactobacillus_kitasatonis_MAG_01__testmultiplegenomes.RAST.CDS.1529

81. Phosphatidylglycerol synthase n C12 0 (R_rxn09108), EC 2.7.8.5
   Glycerol 3-phosphate + CDP-1,2-didodecanoylglycerol <-> CMP + Phosphatidylglycerophosphate (didodecanoyl, n-C12:0)  (cytosol)
   Genes: Lactobacillus_kitasatonis_MAG_01__testmultiplegenomes.RAST.CDS.1053

82. CDP diacylglycerol synthetase n C14 0 (R_rxn08307), EC 2.7.7.41
   CTP + 1,2-ditetradecanoyl-sn-glycerol 3-phosphate -> H+ + Diphosphate + CDP-1,2-ditetradecanoylglycerol  (cytosol)
   Genes: Lactobacillus_kitasatonis_MAG_01__testmultiplegenomes.RAST.CDS.1529

83. Phosphatidylglycerol synthase n C14 0 (R_rxn09109), EC 2.7.8.5
   Glycerol 3-phosphate + CDP-1,2-ditetradecanoylglycerol <-> CMP + Phosphatidylglycerophosphate (ditetradecanoyl, n-C14:0)  (cytosol)
   Genes: Lactobacillus_kitasatonis_MAG_01__testmultiplegenomes.RAST.CDS.1053

84. CDP diacylglycerol synthetase n C14 1 (R_rxn08308), EC 2.7.7.41
   CTP + 1,2-ditetradec-7-enoyl-sn-glycerol 3-phosphate -> H+ + Diphosphate + CDP-1,2-ditetradec-7-enoylglycerol  (cytosol)
   Genes: Lactobacillus_kitasatonis_MAG_01__testmultiplegenomes.RAST.CDS.1529

85. Phosphatidylglycerol synthase n C14 1 (R_rxn09110), EC 2.7.8.5
   Glycerol 3-phosphate + CDP-1,2-ditetradec-7-enoylglycerol <-> CMP + Phosphatidylglycerophosphate (ditetradec-7-enoyl, n-C14:1)  (cytosol)
   Genes: Lactobacillus_kitasatonis_MAG_01__testmultiplegenomes.RAST.CDS.1053

86. CDP diacylglycerol synthetase n C16 0 (R_rxn08309), EC 2.7.7.41
   CTP + 1,2-dihexadecanoyl-sn-glycerol 3-phosphate -> H+ + Diphosphate + CDP-1,2-dihexadecanoylglycerol  (cytosol)
   Genes: Lactobacillus_kitasatonis_MAG_01__testmultiplegenomes.RAST.CDS.1529

87. Phosphatidylglycerol synthase n C16 0 (R_rxn09111), EC 2.7.8.5
   Glycerol 3-phosphate + CDP-1,2-dihexadecanoylglycerol <-> CMP + Phosphatidylglycerophosphate (dihexadecanoyl, n-C16:0)  (cytosol)
   Genes: Lactobacillus_kitasatonis_MAG_01__testmultiplegenomes.RAST.CDS.1053

88. CDP diacylglycerol synthetase n C16 1 (R_rxn08310), EC 2.7.7.41
   CTP + 1,2-dihexadec-9-enoyl-sn-glycerol 3-phosphate -> H+ + Diphosphate + CDP-1,2-dihexadec-9-enoylglycerol  (cytosol)
   Genes: Lactobacillus_kitasatonis_MAG_01__testmultiplegenomes.RAST.CDS.1529

89. Phosphatidylglycerol synthase n C16 1 (R_rxn09112), EC 2.7.8.5
   Glycerol 3-phosphate + CDP-1,2-dihexadec-9-enoylglycerol <-> CMP + Phosphatidylglycerophosphate (dihexadec-9-enoyl, n-C16:1)  (cytosol)
   Genes: Lactobacillus_kitasatonis_MAG_01__testmultiplegenomes.RAST.CDS.1053

90. CDP diacylglycerol synthetase n C18 1 (R_rxn08312), EC 2.7.7.41
   CTP + 1,2-dioctadec-11-enoyl-sn-glycerol 3-phosphate -> H+ + Diphosphate + CDP-1,2-dioctadec-11-enoylglycerol  (cytosol)
   Genes: Lactobacillus_kitasatonis_MAG_01__testmultiplegenomes.RAST.CDS.1529

91. Phosphatidylglycerol synthase n C18 1 (R_rxn09114), EC 2.7.8.5
   Glycerol 3-phosphate + CDP-1,2-dioctadec-11-enoylglycerol <-> CMP + Phosphatidylglycerophosphate (dioctadec-11-enoyl, n-C18:1)  (cytosol)
   Genes: Lactobacillus_kitasatonis_MAG_01__testmultiplegenomes.RAST.CDS.1053

92. enterobactin FeIII binding spontaneous (R_rxn08502)
   Enterochelin + Iron (Fe3+) -> Fe-enterobactin  (extracellular space)
   Genes: unknown gene

93. Glycerophosphodiester phosphodiesterase Glycerophosphoserine (R_rxn08668), EC 3.1.4.46
   H2O + Glycerophosphoserine <-> H+ + L-Serine + Glycerol 3-phosphate  (cytosol)
   Genes: Lactobacillus_kitasatonis_MAG_01__testmultiplegenomes.RAST.CDS.1287 or Lactobacillus_kitasatonis_MAG_01__testmultiplegenomes.RAST.CDS.320

94. glycerol 3 phosphate acyltransferase C16 0 (R_rxn08549), EC 2.3.1.15
   2 H+ + Glycerol 3-phosphate + Palmitoyl-ACP (n-C16:0ACP) -> ACP + 1-hexadecanoyl-sn-glycerol 3-phosphate  (cytosol)
   Genes: Lactobacillus_kitasatonis_MAG_01__testmultiplegenomes.RAST.CDS.989 or Lactobacillus_kitasatonis_MAG_01__testmultiplegenomes.RAST.CDS.1212

95. isoheptadecanoyl CDPdiacylglycerol sn glycerol 3 phosphate 3 phosphatidyltransferase (R_rxn10259), EC 2.7.8.5
   Glycerol 3-phosphate + cdpdihpdecg <-> CMP + pgpi17  (cytosol)
   Genes: Lactobacillus_kitasatonis_MAG_01__testmultiplegenomes.RAST.CDS.1053

96. anteisoheptadecanoyl CDPdiacylglycerol sn glycerol 3 phosphate 3 phosphatidyltransferase (R_rxn10260), EC 2.7.8.5
   Glycerol 3-phosphate + cdpdaihpdecg <-> CMP + pgpai17  (cytosol)
   Genes: Lactobacillus_kitasatonis_MAG_01__testmultiplegenomes.RAST.CDS.1053

97. isotetradecanoyl CDPdiacylglycerol sn glycerol 3 phosphate 3 phosphatidyltransferase (R_rxn10261), EC 2.7.8.5
   Glycerol 3-phosphate + cdpditdecg <-> CMP + pgpi14  (cytosol)
   Genes: Lactobacillus_kitasatonis_MAG_01__testmultiplegenomes.RAST.CDS.1053

98. isopentadecanoyl CDPdiacylglycerol sn glycerol 3 phosphate 3 phosphatidyltransferase (R_rxn10262), EC 2.7.8.5
   Glycerol 3-phosphate + cdpdipdecg <-> CMP + pgpi15  (cytosol)
   Genes: Lactobacillus_kitasatonis_MAG_01__testmultiplegenomes.RAST.CDS.1053

99. anteisopentadecanoyl CDPdiacylglycerol sn glycerol 3 phosphate 3 phosphatidyltransferase (R_rxn10263), EC 2.7.8.5
   Glycerol 3-phosphate + cdpdaipdecg <-> CMP + pgpai15  (cytosol)
   Genes: Lactobacillus_kitasatonis_MAG_01__testmultiplegenomes.RAST.CDS.1053

100. isohexadecanoyl CDPdiacylglycerol sn glycerol 3 phosphate 3 phosphatidyltransferase (R_rxn10264), EC 2.7.8.5
   Glycerol 3-phosphate + cdpdihdecg <-> CMP + pgpi16  (cytosol)
   Genes: Lactobacillus_kitasatonis_MAG_01__testmultiplegenomes.RAST.CDS.1053

101. Glycerophosphodiester phosphodiesterase (R_rxn08669), EC 3.1.4.46
   H2O + Glycerophosphoglycerol -> H+ + Glycerol 3-phosphate + Glycerol  (cytosol)
   Genes: Lactobacillus_kitasatonis_MAG_01__testmultiplegenomes.RAST.CDS.1287 or Lactobacillus_kitasatonis_MAG_01__testmultiplegenomes.RAST.CDS.320

102. LPS heptose kinase I LPS core synthesis (R_rxn08708)
   ATP + Heptosyl-heptosyl-kdo2-lipidA -> 4 H+ + ADP + Phospho-heptosyl-heptosyl-kdo2-lipidA  (cytosol)
   Genes: unknown gene